# Phytohormone action > salicylic acid > transport

Organism: Manihot esculenta
Source: MapMan bin assignment (MapMan store resource 540)

Phytohormone action > salicylic acid > transport > salicylic acid transporter (EDS5) (3):
- LOC110613165 (protein DETOXIFICATION 46, chloroplastic)
- LOC110626258 (protein DETOXIFICATION 46, chloroplastic)
- manes.11g091900

Identifier: 11.8.4
Parent bin: Phytohormone action > salicylic acid
Child terms with annotated genes: Phytohormone action > salicylic acid > transport > salicylic acid transporter (EDS5) (3)
